# Phytohormone action > cytokinin > conjugation and degradation > cytokinin dehydrogenase

Organism: Oropetium thomaeum
Source: MapMan bin assignment (PLAZA 5.0)

Genes assigned to this bin (11):
Ot_Chr9_g20448, Ot_Chr1_g18919, Ot_Chr2_g17586, Ot_Chr1_g19832, Ot_Chr5_g05274, Ot_Chr3_gn33942, Ot_Chr3_g12686, Ot_Un19_g07352, Ot_Chr6_g12141, Ot_Chr3_g22966, Ot_Chr3_g09919

Identifier: 11.4.3.2
Parent bin: Phytohormone action > cytokinin > conjugation and degradation
